Thymidylate biosynthesis in Leptospira interrogans serovar Lai 56601

Genome GCF_000092565.1 (Spirochaetota); 4 of 7 orthologous groups present.

- Dcd, dCTP deaminase (COG0717; EC 3.5.4.13): LA_RS00340 (WP_000604072.1, 173 aa)
  dCTP + H2O + H(+) = dUTP + NH4(+)
- Dut, dUTP pyrophosphatase (dUTPase) (COG0756; EC 3.6.1.23): LA_RS04655 (WP_000689546.1, 145 aa)
  dUTP + H2O = dUMP + diphosphate + H(+)
- ThyX, Thymidylate synthase, FAD-dependent (COG1351; EC 2.1.1.148): LA_RS06320 (WP_001111376.1, 524 aa)
  dUMP + (6R)-5,10-methylene-5,6,7,8-tetrahydrofolate + NADPH + H(+) = dTMP + (6S)-5,6,7,8-tetrahydrofolate + NADP(+)
- Tmk, Thymidylate kinase (COG0125; EC 2.7.4.9): LA_RS03400 (WP_000791380.1, 204 aa)
  dTMP + ATP = dTDP + ADP
Not found in this genome: NrdD (COG1328), Dut2 (COG4508), ThyA (COG0207)
